# Maturity onset diabetes of the young - Capricornis sumatraensis (Sumatran serow)
KEGG pathway csum04950
Organism: Capricornis sumatraensis (Sumatran serow) (Eukaryotes > Animals > Mammals > Artiodactyla)
Genes are placed on KEGG's reference pathway by orthology. The organism may not use every step.
Class: Human Diseases > Endocrine and metabolic disease

[Interactions and regulation (reference wiring, genes placed by orthology)]
HHEX acts indirectly on PDX1.
PDX1 induces expression of NR5A2.
MNX1 acts indirectly on PDX1.
ONECUT1 induces expression of PDX1.
ONECUT1 induces expression of HNF1B and NEUROG3.
NEUROG3 induces expression of NKX2-2, PAX6, PAX4 and NEUROD1.
NKX2-2 acts indirectly on NKX6-1.
HES1 inhibits NEUROG3.
FOXA2 induces expression of PDX1.
PDX1 induces expression of NKX6-1 and HNF4A.
HNF4A induces expression of PKLR and SLC2A2.
MAFA induces expression of PDX1 and INS.
PAX6 induces expression of PDX1, IAPP, GCK and INS.
HNF1A induces expression of HNF4A, HNF4G and FOXA3.
NKX2-2 induces expression of INS, GCK and IAPP.
NEUROD1 induces expression of INS, GCK and IAPP.

[Genes]
INS (138082779): insulin [K04526]
HES1 (138078123): hairy and enhancer of split 1 [K06054]
HNF4A (138091820): hepatocyte nuclear factor 4-alpha [K07292]
SLC2A2 (138096822): MFS transporter, SP family, solute carrier family 2 (facilitated glucose transporter), member 2 [K07593]
PDX1 (138089281): insulin promoter factor 1 [K07594]
MAFA (138088473): transcription factor MAFA [K07595]
HHEX (138070344): homeobox protein HEX [K08024]
MNX1 (138080412): homeobox protein HB9 [K08025]
ONECUT1 (138074278): one cut domain, family member 1 (hepatocyte nuclear factor 6) [K08026]
NR5A2 (138090160): nuclear receptor subfamily 5 group A member 2 [K08027]
NEUROG3 (138086908): neurogenin 3 [K08028]
NKX2-2 (138091802): homeobox protein Nkx-2.2 [K08029]
NKX6-1 (138082345): homeobox protein Nkx-6.1 [K08030]
PAX6 (138092389): paired box protein 6 [K08031]
PAX4 (138079732): paired box protein 4 [K08032]
NEUROD1 (138076799): neurogenic differentiation factor 1 [K08033]
HNF1B (138083316): transcription factor 2, hepatocyte nuclear factor 1-beta [K08034]
FOXA2 (138091656): forkhead box protein A2, hepatocyte nuclear factor 3-beta [K08035]
HNF1A (138093483): transcription factor 1, hepatocyte nuclear factor 1-alpha [K08036]
HNF4G (138088244): hepatocyte nuclear factor 4-gamma [K08037]
FOXA3 (138096327): forkhead box protein A3, hepatocyte nuclear factor 3-gamma [K08038]
IAPP (138077658): islet amyloid polypeptide [K08039]
BHLHA15 (138077075): class A basic helix-loop-helix protein 15 [K08040]
PKLR (138073081): pyruvate kinase isozymes R/L [K12406; EC 2.7.1.40]
GCK (138079720): glucokinase [K12407; EC 2.7.1.2]
RFX6 (138089880): regulatory factor X 6 [K19521]
